# Iho1
Organism: Mus musculus (translated from human by orthology)
Evidence: text mining, prediction, high-throughput screens or automatic expansion of pathway diagrams; not curated as such by hand
Identifier: Q6PDM4
Protein name: Interactor of HORMAD1 protein 1

Text-mined or predicted regulation:
- Transcription factors without a cited paper, each regulates transcription of Iho1: Cebpa, Esr1, Fos, Foxa1, Gata3, Sox2, Stat1, Tp53, Vdr [PAZAR, DoRothEA confidence D]; Tfap2c [HOCOMOCO, PAZAR, DoRothEA confidence C]